# Primary bile acid biosynthesis - Molothrus ater (brown-headed cowbird)
KEGG pathway mate00120
Organism: Molothrus ater (brown-headed cowbird) (Eukaryotes > Animals > Birds > Passeriformes)
Projected from a reference pathway through KEGG orthologs, so not all of it need apply to this organism.
Only part of this genome's gene assignments is listed here.
Class: Metabolism > Lipid metabolism

Bile acids are steroid carboxylic acids derived from cholesterol in vertebrates. The primary bile acids, cholic acid and chenodeoxycholic acid, are synthesized in the liver and conjugated with taurine or glycine before secretion via bile into the intestine. The conversion from cholesterol to cholic and chenodeoxycholic acids involves four steps: 1) the initiation of synthesis by 7alpha-hydroxylation of sterol precursors, 2) further modifications to the ring structures, 3) side-chain oxidation and shortening (cleavage) by three carbons, and 4) conjugation of the bile acid with taurine or glycine.

beta-Oxidation, peroxisome, tri/dihydroxycholestanoyl-CoA => choloyl/chenodeoxycholoyl-CoA (module M00862, complete in this genome):
Step 1: (25S)-3alpha,7alpha,12alpha-Trihydroxy-5beta-cholestan-26-oyl-CoA => (24E)-3alpha,7alpha,12alpha-Trihydroxy-5beta-cholest-24-enoyl-CoA. (25S)-3alpha,7alpha,12alpha-Trihydroxy-5beta-cholestan-26-oyl-CoA + Acceptor <=> (24E)-3alpha,7alpha,12alpha-Trihydroxy-5beta-cholest-24-enoyl-CoA + Reduced acceptor (R08735, EC 1.17.99.3). Catalysed by 3alpha,7alpha,12alpha-trihydroxy-5beta-cholestanoyl-CoA 24-hydroxylase: ACOX2 (118691586).
Step 2: (24E)-3alpha,7alpha,12alpha-Trihydroxy-5beta-cholest-24-enoyl-CoA => (24R,25R)-3alpha,7alpha,12alpha,24-Tetrahydroxy-5beta-cholestanoyl-CoA. Reaction R04813.
Step 3: (24R,25R)-3alpha,7alpha,12alpha,24-Tetrahydroxy-5beta-cholestanoyl-CoA => 3alpha,7alpha,12alpha-Trihydroxy-5beta-24-oxocholestanoyl-CoA. Reaction R04812.
Step 4: 3alpha,7alpha,12alpha-Trihydroxy-5beta-24-oxocholestanoyl-CoA => Choloyl-CoA. Propanoyl-CoA + Choloyl-CoA <=> CoA + 3alpha,7alpha,12alpha-Trihydroxy-5beta-24-oxocholestanoyl-CoA (R03719, EC 2.3.1.176). Catalysed by sterol carrier protein 2: SCP2 (118689606).
Step 5: New starting compound: (25S)-3alpha,7alpha-Dihydroxy-5beta-cholestanoyl-CoA => (24E)-3alpha,7alpha-Dihydroxy-5beta-cholest-24-enoyl-CoA. (25S)-3alpha,7alpha-Dihydroxy-5beta-cholestanoyl-CoA + Acceptor <=> (24E)-3alpha,7alpha-Dihydroxy-5beta-cholest-24-enoyl-CoA + Reduced acceptor (R08740, EC 1.17.99.3). Catalysed by 3alpha,7alpha,12alpha-trihydroxy-5beta-cholestanoyl-CoA 24-hydroxylase: ACOX2.
Step 6: (24E)-3alpha,7alpha-Dihydroxy-5beta-cholest-24-enoyl-CoA => (24R,25R)-3alpha,7alpha,24-Trihydroxy-5beta-cholestanoyl-CoA. Reaction R04809.
Step 7: (24R,25R)-3alpha,7alpha,24-Trihydroxy-5beta-cholestanoyl-CoA => 3alpha,7alpha-Dihydroxy-5beta-24-oxocholestanoyl-CoA. Reaction R04810.
Step 8: 3alpha,7alpha-Dihydroxy-5beta-24-oxocholestanoyl-CoA => Chenodeoxycholoyl-CoA. Propanoyl-CoA + Chenodeoxycholoyl-CoA <=> CoA + 3alpha,7alpha-Dihydroxy-5beta-24-oxocholestanoyl-CoA (R04811, EC 2.3.1.176). Catalysed by sterol carrier protein 2: SCP2.

Further reactions:
* Cholesterol => 7alpha-Hydroxycholesterol. Cholesterol + Oxygen + [Reduced NADPH---hemoprotein reductase] <=> 7alpha-Hydroxycholesterol + [Oxidized NADPH---hemoprotein reductase] + H2O (R01463, EC 1.14.14.23). Catalysed by cholesterol 7alpha-monooxygenase: 118701786.
* 7alpha-Hydroxycholest-4-en-3-one => 4-Cholesten-7alpha,12alpha-diol-3-one. 7alpha-Hydroxycholest-4-en-3-one + [Reduced NADPH---hemoprotein reductase] + Oxygen <=> 4-Cholesten-7alpha,12alpha-diol-3-one + [Oxidized NADPH---hemoprotein reductase] + H2O (R04826, EC 1.14.14.139). Catalysed by sterol 12-alpha-hydroxylase: 118684068.
* (25R)-3alpha,7alpha,12alpha-Trihydroxy-5beta-cholestan-26-oyl-CoA <=> (25S)-3alpha,7alpha,12alpha-Trihydroxy-5beta-cholestan-26-oyl-CoA (R08734, EC 5.1.99.4). Catalysed by alpha-methylacyl-CoA racemase: AMACR (118699589).
* (25R)-3alpha,7alpha-Dihydroxy-5beta-cholestanoyl-CoA <=> (25S)-3alpha,7alpha-Dihydroxy-5beta-cholestanoyl-CoA (R08739, EC 5.1.99.4). Catalysed by alpha-methylacyl-CoA racemase: AMACR.
* Cerebrosterol => (24S)-Cholest-5-ene-3beta,7alpha,24-triol. Cerebrosterol + [Reduced NADPH---hemoprotein reductase] + Oxygen <=> (24S)-Cholest-5-ene-3beta,7alpha,24-triol + [Oxidized NADPH---hemoprotein reductase] + H2O (R07208, EC 1.14.14.26). Catalysed by 24-hydroxycholesterol 7alpha-hydroxylase: 118685326.
* Cholesterol => 25-Hydroxycholesterol. Cholesterol + Reduced acceptor + Oxygen <=> 25-Hydroxycholesterol + Acceptor + H2O (R07218, EC 1.14.99.38). Catalysed by cholesterol 25-hydroxylase: CH25H (118688302).
* 25-Hydroxycholesterol => Cholest-5-ene-3beta,7alpha,25-triol. 25-Hydroxycholesterol + [Reduced NADPH---hemoprotein reductase] + Oxygen <=> Cholest-5-ene-3beta,7alpha,25-triol + [Oxidized NADPH---hemoprotein reductase] + H2O (R07209, EC 1.14.14.29). Catalysed by 25/26-hydroxycholesterol 7alpha-hydroxylase: 118699945.
* Cholest-5-ene-3beta,26-diol => 7alpha,27-Dihydroxycholesterol. Cholest-5-ene-3beta,26-diol + [Reduced NADPH---hemoprotein reductase] + Oxygen <=> 7alpha,27-Dihydroxycholesterol + [Oxidized NADPH---hemoprotein reductase] + H2O (R07372, EC 1.14.14.23, 1.14.14.29). Catalysed by cholesterol 7alpha-monooxygenase: 118701786; 25/26-hydroxycholesterol 7alpha-hydroxylase: 118699945.
* 3beta-Hydroxy-5-cholestenoate => 3beta,7alpha-Dihydroxy-5-cholestenoate. 3beta-Hydroxy-5-cholestenoate + Oxygen + NADPH + H+ <=> 3beta,7alpha-Dihydroxy-5-cholestenoate + NADP+ + H2O (R08727, EC 1.14.14.29). Catalysed by 25/26-hydroxycholesterol 7alpha-hydroxylase: 118699945.
* 3alpha,7alpha-Dihydroxy-5beta-cholestane => 3alpha,7alpha,12alpha-Trihydroxy-5beta-cholestane. 3alpha,7alpha-Dihydroxy-5beta-cholestane + [Reduced NADPH---hemoprotein reductase] + Oxygen <=> 3alpha,7alpha,12alpha-Trihydroxy-5beta-cholestane + [Oxidized NADPH---hemoprotein reductase] + H2O (R07204, EC 1.14.14.139). Catalysed by sterol 12-alpha-hydroxylase: 118684068.

Modules complete in this genome:
* beta-Oxidation, peroxisome, tri/dihydroxycholestanoyl-CoA => choloyl/chenodeoxycholoyl-CoA (M00862)
